MapMan bin: Lipid metabolism > glycerolipid biosynthesis > phosphatidylethanolamine > mitochondrial phosphatidylserine decarboxylation pathway > membrane juxtaposition-dependent route > MICOS complex > component DGS1
Species: Populus trichocarpa
Database: MapMan bin assignment (PLAZA 5.0)
Identifier: 5.2.4.3.2.1.3
Parent bin: Lipid metabolism > glycerolipid biosynthesis > phosphatidylethanolamine > mitochondrial phosphatidylserine decarboxylation pathway > membrane juxtaposition-dependent route > MICOS complex

Genes assigned to this bin (1):
- LOC7488171 (protein DGS1, mitochondrial)
